# Protein modification > glycosylation > N-linked glycosylation > dolichol-phosphate biosynthesis > polyprenol reductase (PPRD)

Organism: Oryza sativa Kitaake
Source: MapMan bin assignment (PLAZA 5.0)

Genes assigned to this bin (2):
- OsKitaake07g148100
- OsKitaake04g233700

Identifier: 18.1.1.1.1
Parent bin: Protein modification > glycosylation > N-linked glycosylation > dolichol-phosphate biosynthesis
